# Clade-specific metabolism > Brassicaceae > glucosinolate biosynthesis > methylthioalkylmalate isomerase heterodimer > large subunit

Organism: Oryza sativa ssp. indica
Source: MapMan bin assignment (PLAZA 5.0)

Genes assigned to this bin (1):
- OsR498G0202878000.01

Identifier: 30.1.1.3.1
Parent bin: Clade-specific metabolism > Brassicaceae > glucosinolate biosynthesis > methylthioalkylmalate isomerase heterodimer
